Organism: Providencia heimbachae ATCC 35613. Proteins placed by automatic annotation (unreviewed entries).

Sub-pathway: UMP from uridine
Step 1 of 1: uridine/cytidine kinase (EC 2.7.1.48). Genes: udk (M998_1045, A0A1B7JZL4)
  cytidine + ATP = CMP + ADP + H(+) [RHEA:24674]
  uridine + ATP = UMP + ADP + H(+) [RHEA:16825]

Sub-pathway: uracil from uridine (phosphorylase route)
Step 1 of 1: uridine phosphorylase (EC 2.4.2.3); pyrimidine-nucleoside phosphorylase (EC 2.4.2.2). Genes: M998_2680 (A0A1B7JRH8)
  uridine + phosphate = alpha-D-ribose 1-phosphate + uracil [RHEA:24388]

Sub-pathway: UMP from uracil
Step 1 of 1: uracil phosphoribosyltransferase (EC 2.4.2.9). Genes: upp (M998_0045, A0A1B7K441)
  UMP + diphosphate = 5-phospho-alpha-D-ribose 1-diphosphate + uracil [RHEA:13017]

Pathway: UMP biosynthesis via salvage pathway (pyrimidine metabolism) in Providencia heimbachae ATCC 35613.
